Pathway: Aminobenzoate degradation - Shewanella benthica
KEGG pathway sbk00627
Organism: Shewanella benthica (Prokaryotes > Bacteria > other Gammaproteobacteria > Shewanella)
The steps and any description are KEGG's general ones. This genome's genes are matched to them by orthology.
Class: Metabolism > Xenobiotics biodegradation and metabolism

## Reactions
* Benzoyl phosphate => Benzoate. Benzoyl phosphate + H2O <=> Benzoate + Orthophosphate (R01421, EC 3.6.1.7). Catalysed by acylphosphatase: acyP (SHEWBE_3210).
* Phenol => 4-Hydroxybenzoate. 4-Hydroxybenzoate <=> Phenol + CO2 (R01238, EC 4.1.1.61). Catalysed by flavin prenyltransferase: ubiX (SHEWBE_1240).
